Organism: Hevea brasiliensis. Proteins placed by automatic annotation (unreviewed entries).

Sub-pathway: UDP-alpha-D-xylose from UDP-alpha-D-glucuronate
Step 1 of 1: UDP-glucuronate decarboxylase (EC 4.1.1.35). Genes: GH714_004109 (A0A6A6K3Q0), GH714_023454 (A0A6A6LDM4), GH714_012890 (A0A6A6LIM8), GH714_013092 (A0A6A6LK56), GH714_010289 (A0A6A6N3K0), GH714_004258 (A0A6A6NBE7)
  UDP-alpha-D-glucuronate + H(+) = UDP-alpha-D-xylose + CO2 [RHEA:23916]

Not placed at a step:
Other members. Genes: GH714_012167 (A0A6A6KIK4), GH714_012734 (A0A6A6LYM5), GH714_012793 (A0A6A6M010), GH714_037583 (A0A6A6MSX4), GH714_010328 (A0A6A6N2C2)

Pathway: UDP-alpha-D-xylose biosynthesis (nucleotide-sugar biosynthesis) in Hevea brasiliensis.
